Terpenoid backbone biosynthesis in Enterococcus phoeniculicola ATCC BAA 412
Subsystem of AGORA2 Enterococcus phoeniculicola ATCC BAA 412, a genome-scale metabolic model of Enterococcus phoeniculicola ATCC BAA 412, version 2.01. It holds 5 reactions and 5 genes.

1. 4-(cytidine 5-diphospho)-2-C-methyl-D-erythritol kinase (CDPMEK), EC 2.7.1.148
   4-(cytidine 5-diphospho)-2-C-methyl-D-erythritol + ATP => 2-phospho-4-(cytidine 5-diphospho)-2-C-methyl-D-erythritol + ADP + H+  (cytosol)
   Genes: g.30366.CDS.3013
   MetaNetX MNXR1102

2. 1-deoxy-D-xylulose 5-phosphate synthase (DXPS), EC 4.1.3.37
   Glyceraldehyde 3-phosphate + H+ + Pyruvate => CO2 + 1-deoxy-D-xylulose 5-phosphate  (cytosol)
   Genes: 1158610.4.3290.peg
   MetaNetX MNXR55306

3. geranylgeranyltranstransferase (GGTT), EC 2.5.1.81
   2-trans,6-trans,10-trans-geranylgeranyl diphosphate(3-) + Isopentenyl diphosphate => all-trans-Pentaprenyl diphosphate + Diphosphate  (cytosol)
   Genes: (g.30366.CDS.898 or g.30366.CDS.2302) or g.30366.CDS.2484
   MetaNetX MNXR71442

4. trans-pentaprenyltranstransferase (PPTT), EC 2.5.1.90
   Isopentenyl diphosphate + all-trans-Pentaprenyl diphosphate => all-trans-Hexaprenyl diphosphate + Diphosphate  (cytosol)
   Genes: (g.30366.CDS.2302 or g.30366.CDS.898) or g.30366.CDS.2484
   MetaNetX MNXR74519

5. trans-hexaprenyltranstransferase (HEXTT), EC 2.5.1.30
   all-trans-Hexaprenyl diphosphate + Isopentenyl diphosphate => all-trans-Heptaprenyl diphosphate + Diphosphate  (cytosol)
   Genes: (g.30366.CDS.898 or g.30366.CDS.2302) and g.30366.CDS.2484
   MetaNetX MNXR69238